A KEGG organism pathway
Organism: Corynebacterium humireducens (Prokaryotes > Bacteria > Actinomycetota > Corynebacterium)
Derived from the reference map by orthology, which does not show that the pathway is active here.

## Reactions
  L-Aspartate => 4-Phospho-L-aspartate. ATP + L-Aspartate <=> ADP + 4-Phospho-L-aspartate (R00480, EC 2.7.2.4). Catalysed by aspartate kinase: B842_00915.
  Sulfate => Adenylyl sulfate. ATP + Sulfate <=> Diphosphate + Adenylyl sulfate (R00529, EC 2.7.7.4). Catalysed by sulfate adenylyltransferase subunit 1: B842_11750; sulfate adenylyltransferase subunit 2: B842_11755.
  Pyruvate + L-Aspartate 4-semialdehyde => (2S,4S)-4-Hydroxy-2,3,4,5-tetrahydrodipicolinate. L-Aspartate 4-semialdehyde + Pyruvate <=> (2S,4S)-4-Hydroxy-2,3,4,5-tetrahydrodipicolinate + H2O (R10147, EC 4.3.3.7). Catalysed by 4-hydroxy-tetrahydrodipicolinate synthase: B842_07905.
  (2S,4S)-4-Hydroxy-2,3,4,5-tetrahydrodipicolinate => 2,3,4,5-Tetrahydrodipicolinate. 2,3,4,5-Tetrahydrodipicolinate + NAD+ + H2O <=> (2S,4S)-4-Hydroxy-2,3,4,5-tetrahydrodipicolinate + NADH + H+ (R04198, EC 1.17.1.8). Catalysed by 4-hydroxy-tetrahydrodipicolinate reductase: B842_07915.
  (2S,4S)-4-Hydroxy-2,3,4,5-tetrahydrodipicolinate => 2,3,4,5-Tetrahydrodipicolinate. 2,3,4,5-Tetrahydrodipicolinate + NADP+ + H2O <=> (2S,4S)-4-Hydroxy-2,3,4,5-tetrahydrodipicolinate + NADPH + H+ (R04199, EC 1.17.1.8). Catalysed by 4-hydroxy-tetrahydrodipicolinate reductase: B842_07915.

## Other genes on the map
  B842_00920: aspartate-semialdehyde dehydrogenase [K00133; EC 1.2.1.11]

The pathway described above: Monobactam biosynthesis - Corynebacterium humireducens
KEGG pathway chm00261
Class: Metabolism > Biosynthesis of other secondary metabolites
